formaldehyde assimilation I (serine pathway)

Organism: Sorghum bicolor
Source: SorghumCyc 1.0.1 (computationally predicted pathway/genome database)

Identifier: PWY-1622
Pathway class: Formaldehyde Assimilation
Linked pathways: glyoxylate -> glyoxylate cycle
Expected taxonomic range: Bacteria
Evidence: computational

Reactions in order:
1. NAD(P)H + hydroxypyruvate => NAD(P)+ + glycerate (EC 1.1.1.81; HYDROXYPYRUVATE-REDUCTASE-RXN)
   no enzyme is linked to this step in the database
   follows step 11
2. ATP + glycerate => 2-phosphoglycerate + ADP (EC 2.7.1.-; GKI-RXN)
   no enzyme is linked to this step in the database
3. 2-phosphoglycerate => phosphoenolpyruvate + H2O (EC 4.2.1.11; 2PGADEHYDRAT-RXN)
   enzyme: enolase 2, putative, expressed, encoded by Sb01g040040.1 (SB01G040040.1), Sb02g023480.1 (SB02G023480.1), Sb10g002460.1 (SB10G002460.1)
   enzyme: expressed protein, encoded by Sb03g037170.1 (SB03G037170.1), Sb08g018660.1 (SB08G018660.1), Sb07g000730.1 (SB07G000730.1), Sb07g000730.2 (SB07G000730.2), Sb07g025350.1 (SB07G025350.1), Sb03g005440.1 (SB03G005440.1)
   enzyme: non-imprinted in Prader-Willi/Angelman syndrome region protein 1, putative, expressed, encoded by Sb03g041310.1 (SB03G041310.1), Sb03g041800.1 (SB03G041800.1), Sb10g030180.1 (SB10G030180.1), Sb09g020810.1 (SB09G020810.1), Sb09g021300.1 (SB09G021300.1), Sb09g025370.1 (SB09G025370.1), Sb06g034190.1 (SB06G034190.1), Sb05g006060.1 (SB05G006060.1), Sb04g020130.1 (SB04G020130.1)
   enzyme: phosphopyruvate hydratase, encoded by Sb09g028070.1 (SB09G028070.1), Sb09g026080.1 (SB09G026080.1), Sb09g018720.1 (SB09G018720.1), Sb09g005840.1 (SB09G005840.1), Sb03g045420.1 (SB03G045420.1), Sb03g034230.1 (SB03G034230.1), Sb03g033200.1 (SB03G033200.1), Sb03g003190.1 (SB03G003190.1)
   enzyme: phenylalanine ammonia-lyase, putative, encoded by Sb01g014020.1 (SB01G014020.1), Sb06g022740.1 (SB06G022740.1), Sb06g022750.1 (SB06G022750.1), Sb04g026510.1 (SB04G026510.1), Sb04g026520.1 (SB04G026520.1), Sb04g026530.1 (SB04G026530.1), Sb04g026540.1 (SB04G026540.1), Sb04g026550.1 (SB04G026550.1), Sb04g026560.1 (SB04G026560.1)
4. phosphoenolpyruvate + H2O + CO2 => phosphate + oxaloacetate (EC 4.1.1.31; PEPCARBOX-RXN)
   enzyme: unnamed (annotated "P82-PWY"), encoded by Sb03g008410.1 (SB03G008410.1)
   enzyme: phosphoenolpyruvate carboxylase, housekeeping isozyme, putative, expressed, encoded by Sb03g035090.1 (SB03G035090.1), Sb02g021090.1 (SB02G021090.1), Sb10g021330.1 (SB10G021330.1), Sb07g014960.1 (SB07G014960.1), Sb04g008720.1 (SB04G008720.1)
   enzyme: F-box domain containing protein, expressed, encoded by Sb07g000820.1 (SB07G000820.1)
5. oxaloacetate + NADH => malate + NAD+ (EC 1.1.1.37; MALATE-DEH-RXN)
   enzyme: malate dehydrogenase, glyoxysomal precursor, putative, expressed, encoded by Sb03g029570.1 (SB03G029570.1), Sb02g040190.1 (SB02G040190.1), Sb01g006680.1 (SB01G006680.1), Sb01g006680.2 (SB01G006680.2), Sb01g006680.3 (SB01G006680.3), Sb09g029240.1 (SB09G029240.1), Sb08g022770.1 (SB08G022770.1), Sb07g021320.1 (SB07G021320.1), Sb07g021320.2 (SB07G021320.2)
   enzyme: malate dehydrogenase, cytoplasmic, putative, expressed, encoded by Sb01g019280.1 (SB01G019280.1), Sb06g024610.1 (SB06G024610.1)
6. coenzyme A + malate + ATP => phosphate + malyl-CoA + ADP (EC 6.2.1.9; MALATE--COA-LIGASE-RXN)
   no enzyme is linked to this step in the database
7. malyl-CoA => glyoxylate + acetyl-CoA (EC 4.1.3.24; MALYL-COA-LYASE-RXN)
   no enzyme is linked to this step in the database
8. acetyl-CoA + 2 H2O => glyoxylate + coenzyme A (RXN-2802)
   no enzyme is linked to this step in the database
9. glyoxylate + L-serine => hydroxypyruvate + glycine (EC 2.6.1.45; SERINE--GLYOXYLATE-AMINOTRANSFERASE-RXN)
   no enzyme is linked to this step in the database
   follows step 7
10. 5,10-methylene-THF + glycine + H2O => L-serine + tetrahydrofolate (EC 2.1.2.1; GLYOHMETRANS-RXN)
   enzyme: serine hydroxymethyltransferase, mitochondrial precursor, putative, expressed, encoded by Sb03g041410.1 (SB03G041410.1), Sb01g008690.1 (SB01G008690.1), Sb01g008690.2 (SB01G008690.2), Sb08g019520.1 (SB08G019520.1), Sb05g014880.1 (SB05G014880.1)
   enzyme: serine palmitoyltransferase 2, putative, expressed, encoded by Sb03g044700.1 (SB03G044700.1), Sb05g018870.1 (SB05G018870.1), Sb05g018880.1 (SB05G018880.1)
11. glyoxylate + L-serine => hydroxypyruvate + glycine (EC 2.6.1.45; SERINE-GLYOXYLATE-AMINOTRANSFERASE-RXN)
   no enzyme is linked to this step in the database
12. 2-phosphoglycerate => 3-phosphoglycerate (EC 5.4.2.1; 3PGAREARR-RXN)
   enzyme: 2,3-bisphosphoglycerate-independent phosphoglycerate mutase, putative, expressed, encoded by Sb03g038020.1 (SB03G038020.1), Sb03g038020.2 (SB03G038020.2), Sb03g038050.1 (SB03G038050.1), Sb01g036420.1 (SB01G036420.1)
   follows step 2

Genes (65): Sb01g040040.1, Sb03g037170.1, Sb03g041310.1, Sb03g041800.1, Sb02g023480.1, Sb09g028070.1, Sb09g026080.1, Sb09g018720.1, Sb09g005840.1, Sb03g045420.1, Sb01g014020.1, Sb03g034230.1, Sb03g033200.1, Sb03g003190.1, Sb10g002460.1, Sb10g030180.1, Sb09g020810.1, Sb09g021300.1, Sb09g025370.1, Sb08g018660.1, Sb07g000730.1, Sb07g000730.2, Sb07g025350.1, Sb06g022740.1, Sb06g022750.1, Sb06g034190.1, Sb05g006060.1, Sb04g020130.1, Sb04g026510.1, Sb04g026520.1, Sb04g026530.1, Sb04g026540.1, Sb04g026550.1, Sb04g026560.1, Sb03g005440.1, Sb03g008410.1, Sb03g035090.1, Sb02g021090.1, Sb10g021330.1, Sb07g000820.1, Sb07g014960.1, Sb04g008720.1, Sb03g029570.1, Sb02g040190.1, Sb01g006680.1, Sb01g006680.2, Sb01g006680.3, Sb01g019280.1, Sb09g029240.1, Sb08g022770.1, Sb07g021320.1, Sb07g021320.2, Sb06g024610.1, Sb03g041410.1, Sb03g044700.1, Sb01g008690.1, Sb01g008690.2, Sb08g019520.1, Sb05g014880.1, Sb05g018870.1, Sb05g018880.1, Sb03g038020.1, Sb03g038020.2, Sb03g038050.1, Sb01g036420.1
